Monobactam biosynthesis - Caldichromatium japonicum
KEGG pathway cjap00261
Organism: Caldichromatium japonicum (Prokaryotes > Bacteria > other Gammaproteobacteria > Caldichromatium)
Derived from the reference map by orthology, which does not show that the pathway is active here.
Class: Metabolism > Biosynthesis of other secondary metabolites

Reactions:
- L-Aspartate => 4-Phospho-L-aspartate. ATP + L-Aspartate <=> ADP + 4-Phospho-L-aspartate (R00480, EC 2.7.2.4). Catalysed by aspartate kinase: GWK36_06855.
- Sulfate => Adenylyl sulfate. ATP + Sulfate <=> Diphosphate + Adenylyl sulfate (R00529, EC 2.7.7.4). Catalysed by bifunctional enzyme CysN/CysC: cysC (GWK36_07860); sulfate adenylyltransferase: sat (GWK36_04755).
- Pyruvate + L-Aspartate 4-semialdehyde => (2S,4S)-4-Hydroxy-2,3,4,5-tetrahydrodipicolinate. L-Aspartate 4-semialdehyde + Pyruvate <=> (2S,4S)-4-Hydroxy-2,3,4,5-tetrahydrodipicolinate + H2O (R10147, EC 4.3.3.7). Catalysed by 4-hydroxy-tetrahydrodipicolinate synthase: GWK36_03290.
- (2S,4S)-4-Hydroxy-2,3,4,5-tetrahydrodipicolinate => 2,3,4,5-Tetrahydrodipicolinate. 2,3,4,5-Tetrahydrodipicolinate + NAD+ + H2O <=> (2S,4S)-4-Hydroxy-2,3,4,5-tetrahydrodipicolinate + NADH + H+ (R04198, EC 1.17.1.8). Catalysed by 4-hydroxy-tetrahydrodipicolinate reductase: dapB (GWK36_09450).
- (2S,4S)-4-Hydroxy-2,3,4,5-tetrahydrodipicolinate => 2,3,4,5-Tetrahydrodipicolinate. 2,3,4,5-Tetrahydrodipicolinate + NADP+ + H2O <=> (2S,4S)-4-Hydroxy-2,3,4,5-tetrahydrodipicolinate + NADPH + H+ (R04199, EC 1.17.1.8). Catalysed by 4-hydroxy-tetrahydrodipicolinate reductase: dapB.

Other genes on the map:
- asd (GWK36_01135): aspartate-semialdehyde dehydrogenase [K00133; EC 1.2.1.11]
